Organism: Haloarcula taiwanensis. Proteins placed by automatic annotation (unreviewed entries).

Member: tRNA-guanine(15) transglycosylase (EC 2.4.2.48). Genes: tgtA (BVU17_02475, A0A2H4ZVG5)
  guanosine(15) in tRNA + 7-cyano-7-carbaguanine = 7-cyano-7-carbaguanosine(15) in tRNA + guanine [RHEA:43164]
Other members. Genes: BVU17_02490 (A0A2H4ZVD6)

Pathway: archaeosine-tRNA biosynthesis (trna modification) in Haloarcula taiwanensis.
